N(7)-methylguanine-tRNA biosynthesis in Lomentospora prolificans

Class: tRNA modification. Proteins placed by automatic annotation (unreviewed entries).

Member: tRNA (guanine(46)-N(7))-methyltransferase (EC 2.1.1.33). Genes: TRM8 (jhhlp_000197, A0A2N3NK92)
  guanosine(46) in tRNA + S-adenosyl-L-methionine = N(7)-methylguanosine(46) in tRNA + S-adenosyl-L-homocysteine [RHEA:42708]
Other members. Genes: jhhlp_001323 (A0A2N3NHW8)
